EMBL GEMs Actinotignum urinale DSM 15805: Central Metabolism
Organism: Actinotignum urinale DSM 15805
3 reactions and 2 genes.
The model file names no subsystems; reactions are grouped by the subsystem or pathway that their identifiers have in BiGG, VMH, KEGG or MetaCyc, so a group may be only a fragment of its pathway.

reaction | equation | compartment | EC | gene rule | PMID
Fumarate reductase / succinate dehydrogenase (irreversible) (periplasmic, membrane potential dissipating) | Menaquinone 8 [cytosol] + Succinate [cytosol] + 2 H+ [periplasm] => Fumarate [cytosol] + 2 H+ [cytosol] + Menaquinol 8 [cytosol] | several | - | - | -
Inositol 2-dehydrogenase | Myo-Inositol + NAD+ => H+ + NADH + 2-Inosose | cytosol | 1.1.1.18 | WP_022866683.1 | -
Pyruvate,phosphate dikinase. | ATP + Phosphate + Pyruvate => AMP + H+ + Phosphoenolpyruvate + Diphosphate | cytosol | 2.7.9.1 | WP_022866829.1 | -

Genes: WP_022866683.1, WP_022866829.1